A KEGG organism pathway
Organism: Pyricularia oryzae (Eukaryotes > Fungi > Ascomycetes > Sordariomycetes)
Genes are placed on KEGG's reference pathway by orthology. The organism may not use every step.

## Genes
* MGG_00630: ATP-dependent DNA helicase srs2 [K03657; EC 5.6.2.4]
* MGG_08844: RING-box protein 1 [K03868; EC 2.3.2.32]
* MGG_14763: Cullin-4B [K10609]
* MGG_16867: hypothetical protein [K10610]
* MGG_01699: hypothetical protein [K10838]
* MGG_17634: hypothetical protein [K10838]
* MGG_01656: UV excision repair protein Rad23 [K10839]
* MGG_12329: DNA excision repair protein ERCC-8 [K10570]
* MGG_05239: DNA repair and recombination protein RAD26 [K10841]
* MGG_04652: DNA-directed RNA polymerase II largest subunit [K03006; EC 2.7.7.6]
* MGG_04714: DNA-directed RNA polymerase II subunit RPB2 [K03010; EC 2.7.7.6]
* MGG_03215: DNA-directed RNA polymerase II subunit RPB3 [K03011]
* MGG_04508: hypothetical protein [K03012]
* MGG_06083: DNA-directed RNA polymerase I [K03013]
* MGG_05321: DNA-directed RNA polymerase I [K03014]
* MGG_17442: hypothetical protein [K03015]
* MGG_07080: UDP-glucose 4-epimerase Gal10 [K03016]
* MGG_07391: hypothetical protein [K03017]
* MGG_15646: DNA-directed RNA polymerase N/8 kDa subunit [K03007]
* MGG_11667: hypothetical protein [K03009]
* MGG_02463: hypothetical protein [K03008]
* MGG_13401: CMGC/CDK/CDK7 protein kinase [K02202; EC 2.7.11.22, 2.7.11.23]
* MGG_03605: CDK-activating kinase assembly factor MAT1 [K10842]
* MGG_15176: cyclin-H [K06634]
* MGG_06470: DNA repair helicase RAD25 [K10843; EC 5.6.2.4]
* MGG_03132: DNA repair helicase rad15 [K10844; EC 5.6.2.3]
* MGG_15089: hypothetical protein [K10845]
* MGG_03192: RNA polymerase II transcription factor B subunit 1 [K03141]
* MGG_06690: RNA polymerase TFIIH complex subunit Ssl1 [K03142]
* MGG_03877: RNA polymerase II transcription factor B subunit 4 [K03143]
* MGG_00397: RNA polymerase II transcription factor B subunit 2 [K03144]
* MGG_00155: DNA-repair protein rad13 [K10846]
* MGG_06208: DNA repair protein RAD14 [K10847]
* MGG_00685: replication factor-A protein 1 [K07466]
* MGG_07124: replication protein A 32 kDa subunit [K10739]
* MGG_04010: hypothetical protein [K10740]
* MGG_02804: DNA repair protein rad16 [K10848; EC 3.1.-.-]
* MGG_14640: mating-type switching protein swi10 [K10849]
* MGG_08071: DNA polymerase delta catalytic subunit [K02327; EC 2.7.7.7]
* MGG_02459: DNA polymerase delta small subunit [K02328]
* MGG_04127: hypothetical protein [K03504]
* MGG_06731: hypothetical protein [K03505]
* MGG_03850: DNA polymerase epsilon catalytic subunit A [K02324; EC 2.7.7.7]
* MGG_07222: DNA polymerase epsilon subunit B [K02325; EC 2.7.7.7]
* MGG_00518: proliferating cell nuclear antigen [K04802]
* MGG_03204: replication factor C subunit 1 [K10754]
* MGG_04389: replication factor C subunit 2 [K10755]
* MGG_07526: replication factor C subunit 4 [K10755]
* MGG_13023: replication factor C subunit 3 [K10756]
* MGG_03202: replication factor C subunit 5 [K10756]
* MGG_06370: DNA ligase 1 [K10747; EC 6.5.1.1, 6.5.1.6, 6.5.1.7]

The pathway described above: Nucleotide excision repair - Pyricularia oryzae
KEGG pathway mgr03420
Class: Genetic Information Processing > Replication and repair

Nucleotide excision repair (NER) is a mechanism to recognize and repair bulky DNA damage caused by compounds, environmental carcinogens, and exposure to UV-light. In humans hereditary defects in the NER pathway are linked to at least three diseases: xeroderma pigmentosum (XP), Cockayne syndrome (CS), and trichothiodystrophy (TTD). The repair of damaged DNA involves at least 30 polypeptides within two different sub-pathways of NER known as transcription-coupled repair (TCR-NER) and global genome repair (GGR-NER). TCR refers to the expedited repair of lesions located in the actively transcribed strand of genes by RNA polymerase II (RNAP II). In GGR-NER the first step of damage recognition involves XPC-hHR23B complex together with XPE complex (in prokaryotes, uvrAB complex). The following steps of GGR-NER and TCR-NER are similar.
